Organism: Punica granatum
Source: MapMan bin assignment (PLAZA 5.0)

Genes assigned to this bin (3):
- PGR004G1877
- PGR119G0858
- PGR119G1282

MapMan bin: Protein modification > phosphorylation > CMGC protein kinase superfamily > protein kinase (SRPK)
Identifier: 18.4.3.5
Parent bin: Protein modification > phosphorylation > CMGC protein kinase superfamily
